Urea degradation in Galerina marginata CBS 339.88

Class: Nitrogen metabolism. Proteins placed by automatic annotation (unreviewed entries).

Sub-pathway: CO(2) and NH(3) from urea (urease route)
Step 1 of 1: urease (EC 3.5.1.5). Genes: GALMADRAFT_244327 (A0A067TIH4)
  urea + 2 H2O + H(+) = hydrogencarbonate + 2 NH4(+) [RHEA:20557]
